AGORA2 uncultured Clostridium sp ERR1022467: Starch and sucrose metabolism
Organism: uncultured Clostridium sp ERR1022467
21 reactions and 33 genes.

1. 1,4-beta-D-Glucan glucohydrolase, EC 3.2.1.21
   cellobiose + Water => 2 D-glucose  (cytosol)
   Genes: uncultured_Clostridium_sp_ERR1022467.RAST.CDS.223 or uncultured_Clostridium_sp_ERR1022467.RAST.CDS.382 or uncultured_Clostridium_sp_ERR1022467.RAST.CDS.4599 or uncultured_Clostridium_sp_ERR1022467.RAST.CDS.1560 or uncultured_Clostridium_sp_ERR1022467.RAST.CDS.3403 or uncultured_Clostridium_sp_ERR1022467.RAST.CDS.4067 or uncultured_Clostridium_sp_ERR1022467.RAST.CDS.3423 or uncultured_Clostridium_sp_ERR1022467.RAST.CDS.4149 or uncultured_Clostridium_sp_ERR1022467.RAST.CDS.2410 or uncultured_Clostridium_sp_ERR1022467.RAST.CDS.4066 or uncultured_Clostridium_sp_ERR1022467.RAST.CDS.6096 or uncultured_Clostridium_sp_ERR1022467.RAST.CDS.4106 or uncultured_Clostridium_sp_ERR1022467.RAST.CDS.7045 or uncultured_Clostridium_sp_ERR1022467.RAST.CDS.1559 or uncultured_Clostridium_sp_ERR1022467.RAST.CDS.4148

2. cellobiose phosphorylase, EC 2.4.1.20
   cellobiose + hydrogenphosphate <=> D-Glucose 1-phosphate + D-glucose  (cytosol)
   Genes: uncultured_Clostridium_sp_ERR1022467.RAST.CDS.1719

3. Glucose-1-phosphate cytidylyltransferase (EC 2.7.7.33)
   CTP + D-Glucose 1-phosphate + proton <=> CDPglucose + Diphosphate  (cytosol)
   Genes: uncultured_Clostridium_sp_ERR1022467.RAST.CDS.5841

4. Maltodextrin phosphorylase (maltopentaose), EC 2.4.1.1
   maltopentaose + hydrogenphosphate <=> D-Glucose 1-phosphate + Maltotetraose  (cytosol)
   Genes: uncultured_Clostridium_sp_ERR1022467.RAST.CDS.7800 or uncultured_Clostridium_sp_ERR1022467.RAST.CDS.711 or uncultured_Clostridium_sp_ERR1022467.RAST.CDS.5404 or uncultured_Clostridium_sp_ERR1022467.RAST.CDS.4153

5. Maltodextrin phosphorylase (maltohexaose), EC 2.4.1.1
   Maltohexaose + hydrogenphosphate <=> D-Glucose 1-phosphate + maltopentaose  (cytosol)
   Genes: uncultured_Clostridium_sp_ERR1022467.RAST.CDS.711 or uncultured_Clostridium_sp_ERR1022467.RAST.CDS.7800 or uncultured_Clostridium_sp_ERR1022467.RAST.CDS.4153 or uncultured_Clostridium_sp_ERR1022467.RAST.CDS.5404

6. Amylomaltase (maltopentaose), EC 2.4.1.25
   Maltose + maltopentaose => D-glucose + Maltohexaose  (cytosol)
   Genes: uncultured_Clostridium_sp_ERR1022467.RAST.CDS.2680 or uncultured_Clostridium_sp_ERR1022467.RAST.CDS.3306 or uncultured_Clostridium_sp_ERR1022467.RAST.CDS.7446

7. Maltose phosphorylase, EC 2.4.1.8
   Maltose + hydrogenphosphate <=> beta D-Glucose 1-phosphate + D-glucose  (cytosol)
   Genes: uncultured_Clostridium_sp_ERR1022467.RAST.CDS.711 or uncultured_Clostridium_sp_ERR1022467.RAST.CDS.7800 or uncultured_Clostridium_sp_ERR1022467.RAST.CDS.4153 or uncultured_Clostridium_sp_ERR1022467.RAST.CDS.5404

8. Amylomaltase (maltohexaose), EC 2.4.1.25
   Maltose + Maltohexaose => D-glucose + maltoheptaose  (cytosol)
   Genes: uncultured_Clostridium_sp_ERR1022467.RAST.CDS.7446 or uncultured_Clostridium_sp_ERR1022467.RAST.CDS.3306 or uncultured_Clostridium_sp_ERR1022467.RAST.CDS.2680

9. Maltodextrin glucosidase (maltoheptaose), EC 3.2.1.1
   Water + maltoheptaose => D-glucose + Maltohexaose  (cytosol)
   Genes: uncultured_Clostridium_sp_ERR1022467.RAST.CDS.3766

10. Maltodextrin glucosidase (maltohexaose), EC 3.2.1.1
   Water + Maltohexaose => D-glucose + maltopentaose  (cytosol)
   Genes: uncultured_Clostridium_sp_ERR1022467.RAST.CDS.381

11. Maltodextrin glucosidase (maltopentaose), EC 3.2.1.1
   Water + maltopentaose => D-glucose + Maltotetraose  (cytosol)
   Genes: uncultured_Clostridium_sp_ERR1022467.RAST.CDS.381

12. Amylomaltase (maltotetraose), EC 2.4.1.25
   Maltose + Maltotetraose => D-glucose + maltopentaose  (cytosol)
   Genes: uncultured_Clostridium_sp_ERR1022467.RAST.CDS.7446 or uncultured_Clostridium_sp_ERR1022467.RAST.CDS.2680 or uncultured_Clostridium_sp_ERR1022467.RAST.CDS.3306

13. Maltodextrin glucosidase (maltotetraose), EC 3.2.1.1
   Water + Maltotetraose => D-glucose + maltotriose  (cytosol)
   Genes: uncultured_Clostridium_sp_ERR1022467.RAST.CDS.3766

14. Amylomaltase (maltotriose), EC 2.4.1.25
   Maltose + maltotriose => D-glucose + Maltotetraose  (cytosol)
   Genes: uncultured_Clostridium_sp_ERR1022467.RAST.CDS.7446 or uncultured_Clostridium_sp_ERR1022467.RAST.CDS.2680 or uncultured_Clostridium_sp_ERR1022467.RAST.CDS.3306

15. maltodextrin phosphorylase
   Maltotetraose + hydrogenphosphate => D-Glucose 1-phosphate + maltotriose  (cytosol)
   Genes: uncultured_Clostridium_sp_ERR1022467.RAST.CDS.5404 or uncultured_Clostridium_sp_ERR1022467.RAST.CDS.4153 or uncultured_Clostridium_sp_ERR1022467.RAST.CDS.7800 or uncultured_Clostridium_sp_ERR1022467.RAST.CDS.711

16. Maltodextrin Glucosidase (Maltotriose), EC 3.2.1.20
   Water + maltotriose => D-glucose + Maltose  (cytosol)
   Genes: uncultured_Clostridium_sp_ERR1022467.RAST.CDS.381

17. Alpha-Glucosidase, EC 3.2.1.20
   Water + Maltose => 2 D-glucose  (cytosol)
   Genes: (uncultured_Clostridium_sp_ERR1022467.RAST.CDS.2253 or uncultured_Clostridium_sp_ERR1022467.RAST.CDS.3768) or uncultured_Clostridium_sp_ERR1022467.RAST.CDS.381

18. maltose O-acetyltransferase, EC 2.3.1.79
   Acetyl-CoA + Maltose <=> Acetyl-maltose + Coenzyme A  (cytosol)
   Genes: uncultured_Clostridium_sp_ERR1022467.RAST.CDS.2305 or uncultured_Clostridium_sp_ERR1022467.RAST.CDS.1537 or uncultured_Clostridium_sp_ERR1022467.RAST.CDS.8482

19. Isomaltose 6-alpha-D-glucanohydrolase, EC 3.2.1.10
   Water + Isomaltose, Brachiose => 2 D-glucose  (cytosol)
   Genes: uncultured_Clostridium_sp_ERR1022467.RAST.CDS.3766

20. maltose-6-phosphate hydrolase, EC 3.2.1.122
   Water + Maltose 6-phosphate => D-Glucose 6-phosphate + D-glucose  (cytosol)
   Genes: uncultured_Clostridium_sp_ERR1022467.RAST.CDS.7661

21. trehalose-6-phosphate hydrolase, EC 3.2.1.93
   Water + alpha,alpha-Trehalose 6-phosphate => D-Glucose 6-phosphate + D-glucose  (cytosol)
   Genes: uncultured_Clostridium_sp_ERR1022467.RAST.CDS.6687